Alanine and Aspartate Metabolism in Lactobacillus paucivorans DSM 22467
Subsystem of EMBL GEMs Lactobacillus paucivorans DSM 22467, a genome-scale metabolic model of Lactobacillus paucivorans DSM 22467. It holds 7 reactions and 6 genes.
The model file names no subsystems; reactions are grouped by the subsystem or pathway that their identifiers have in BiGG, VMH, KEGG or MetaCyc, so a group may be only a fragment of its pathway.

reaction | equation | compartment | EC | gene rule | PMID
Alanine racemase | L-Alanine <-> D-Alanine | cytosol | 5.1.1.1 | WP_057878831.1 | -
L-alanine transaminase | 2-Oxoglutarate + L-Alanine <-> L-Glutamate + Pyruvate | cytosol | 2.6.1.2 | WP_057878576.1 | -
Aspartate transaminase | 2-Oxoglutarate + L-Aspartate <-> L-Glutamate + Oxaloacetate | cytosol | 2.6.1.1 | WP_057877893.1 | -
E L-alanine-alpha-keto acid aminotransferase | L-Alanine + Oxaloacetate <-> L-Aspartate + Pyruvate | cytosol | 2.6.1.12 | - | -
Asparagine synthase (glutamine-hydrolysing) | L-Aspartate + ATP + L-Glutamine + H2O -> AMP + L-Asparagine + L-Glutamate + H+ + Diphosphate | cytosol | 6.3.5.4 | WP_057879105.1 | -
L-asparaginase | L-Asparagine + H2O -> L-Aspartate + Ammonium | cytosol | 3.5.1.38 | WP_057878569.1 | -
Asparagine synthetase | L-Aspartate + ATP + Ammonium -> AMP + L-Asparagine + H+ + Diphosphate | cytosol | 6.3.1.1 | WP_057877674.1 | -

Genes: WP_057878831.1, WP_057878576.1, WP_057878569.1, WP_057879105.1, WP_057877674.1, WP_057877893.1